A KEGG organism pathway
Organism: Sulfurimonas aquatica (Prokaryotes > Bacteria > Campylobacterota > Sulfurimonas)
Projected from a reference pathway through KEGG orthologs, so not all of it need apply to this organism.

[Reaction sequence 1]
1. D-Fructose 6-phosphate + D-Glyceraldehyde 3-phosphate <=> D-Erythrose 4-phosphate + D-Xylulose 5-phosphate (R01067, EC 2.2.1.1). Catalysed by transketolase: tkt (GJV85_01535).
2. D-Erythrose 4-phosphate + D-Fructose 6-phosphate <=> Sedoheptulose 7-phosphate + D-Glyceraldehyde 3-phosphate. Sedoheptulose 7-phosphate + D-Glyceraldehyde 3-phosphate <=> D-Erythrose 4-phosphate + D-Fructose 6-phosphate (R08575, EC 2.2.1.2). Catalysed by transaldolase: GJV85_10180.
3. Sedoheptulose 7-phosphate + D-Glyceraldehyde 3-phosphate <=> D-Ribose 5-phosphate + D-Xylulose 5-phosphate (R01641, EC 2.2.1.1). Catalysed by transketolase: tkt.
4. D-Xylulose 5-phosphate <=> D-Ribulose 5-phosphate. D-Ribulose 5-phosphate <=> D-Xylulose 5-phosphate (R01529, EC 5.1.3.1). Catalysed by ribulose-phosphate 3-epimerase: rpe (GJV85_02960).
5. D-Ribulose 5-phosphate <=> D-Ribose 5-phosphate. D-Ribose 5-phosphate <=> D-Ribulose 5-phosphate (R01056, EC 5.3.1.6). Catalysed by ribose 5-phosphate isomerase B: rpiB (GJV85_06195).

[Reaction sequence 2]
1. beta-D-Glucose 6-phosphate => D-Glucono-1,5-lactone 6-phosphate. beta-D-Glucose 6-phosphate + NADP+ <=> D-Glucono-1,5-lactone 6-phosphate + NADPH + H+ (R02736, EC 1.1.1.363, 1.1.1.49). Catalysed by glucose-6-phosphate 1-dehydrogenase: zwf (GJV85_11355).
2. D-Glucono-1,5-lactone 6-phosphate => 6-Phospho-D-gluconate. D-Glucono-1,5-lactone 6-phosphate + H2O <=> 6-Phospho-D-gluconate (R02035, EC 3.1.1.31). Catalysed by 6-phosphogluconolactonase: pgl (GJV85_11350).
3. 6-Phospho-D-gluconate => 2-Dehydro-3-deoxy-6-phospho-D-gluconate. 6-Phospho-D-gluconate <=> 2-Dehydro-3-deoxy-6-phospho-D-gluconate + H2O (R02036, EC 4.2.1.12). Catalysed by phosphogluconate dehydratase: GJV85_11345.
4. 2-Dehydro-3-deoxy-6-phospho-D-gluconate <=> D-Glyceraldehyde 3-phosphate + Pyruvate (R05605, EC 4.1.2.14). Catalysed by 2-dehydro-3-deoxyphosphogluconate aldolase / (4S)-4-hydroxy-2-oxoglutarate aldolase: eda (GJV85_11340).

[Reaction sequence 3 (genes listed for only part of it)]
1. beta-D-Glucose 6-phosphate => D-Glucono-1,5-lactone 6-phosphate. Reaction R02736 (zwf), as in step 1 of reaction sequence 2. Alternatively: beta-D-Glucose 6-phosphate + NAD+ <=> D-Glucono-1,5-lactone 6-phosphate + NADH + H+ (R10907, EC 1.1.1.363). Catalysed by glucose-6-phosphate 1-dehydrogenase: zwf.
2. D-Glucono-1,5-lactone 6-phosphate => 6-Phospho-D-gluconate. Reaction R02035 (pgl), as in step 2 of reaction sequence 2.
3. 6-Phospho-D-gluconate => D-Ribulose 5-phosphate. Reaction R01528 or R10221. No gene is listed for this step.
4. D-Ribulose 5-phosphate <=> D-Xylulose 5-phosphate. Reaction R01529 (rpe), as in step 4 of reaction sequence 1.
5. From the product of step 3: D-Ribulose 5-phosphate <=> D-Ribose 5-phosphate. Reaction R01056 (rpiB), as in step 5 of reaction sequence 1.
6. D-Ribose 5-phosphate + D-Xylulose 5-phosphate <=> Sedoheptulose 7-phosphate + D-Glyceraldehyde 3-phosphate. Reaction R01641 (tkt), as in step 3 of reaction sequence 1.
7. Sedoheptulose 7-phosphate + D-Glyceraldehyde 3-phosphate <=> D-Erythrose 4-phosphate + D-Fructose 6-phosphate. Reaction R08575 (GJV85_10180), as in step 2 of reaction sequence 1.
8. D-Erythrose 4-phosphate + D-Xylulose 5-phosphate <=> D-Fructose 6-phosphate + D-Glyceraldehyde 3-phosphate. Reaction R01067 (tkt), as in step 1 of reaction sequence 1.
9. D-Fructose 6-phosphate <=> alpha-D-Glucose 6-phosphate. alpha-D-Glucose 6-phosphate <=> D-Fructose 6-phosphate (R13199, EC 5.3.1.9). Catalysed by glucose-6-phosphate isomerase: GJV85_04695, GJV85_07385.
10. alpha-D-Glucose 6-phosphate <=> beta-D-Glucose 6-phosphate (R02739, EC 5.3.1.9). Catalysed by glucose-6-phosphate isomerase: GJV85_04695, GJV85_07385.

[Reaction sequence 4 (genes listed for only part of it)]
1. D-Ribulose 5-phosphate + Formaldehyde <=> D-arabino-Hex-3-ulose 6-phosphate. Reaction R05338. No gene is listed for this step.
2. D-arabino-Hex-3-ulose 6-phosphate <=> D-Fructose 6-phosphate. Reaction R05339. No gene is listed for this step.
3. D-Fructose 6-phosphate => D-Fructose 1,6-bisphosphate. ATP + D-Fructose 6-phosphate <=> ADP + D-Fructose 1,6-bisphosphate (R00756, EC 2.7.1.11). Catalysed by 6-phosphofructokinase 1: GJV85_09885; ATP-dependent phosphofructokinase / diphosphate-dependent phosphofructokinase: GJV85_03680.
4. D-Fructose 1,6-bisphosphate <=> D-Glyceraldehyde 3-phosphate. D-Fructose 1,6-bisphosphate <=> Glycerone phosphate + D-Glyceraldehyde 3-phosphate (R01068, EC 4.1.2.13). Catalysed by fructose-bisphosphate aldolase, class II: fbaA (GJV85_10315).

[Further reactions]
* D-Ribose 5-phosphate <=> 5-Phospho-alpha-D-ribose 1-diphosphate. ATP + D-Ribose 5-phosphate <=> AMP + 5-Phospho-alpha-D-ribose 1-diphosphate (R01049, EC 2.7.6.1). Catalysed by ribose-phosphate pyrophosphokinase: prs (GJV85_09945).
* D-Fructose 6-phosphate <=> D-Fructose 1,6-bisphosphate. Diphosphate + D-Fructose 6-phosphate <=> Orthophosphate + D-Fructose 1,6-bisphosphate (R00764, EC 2.7.1.90). Catalysed by ATP-dependent phosphofructokinase / diphosphate-dependent phosphofructokinase: GJV85_03680.
* D-Fructose 1,6-bisphosphate => D-Fructose 6-phosphate. D-Fructose 1,6-bisphosphate + H2O <=> D-Fructose 6-phosphate + Orthophosphate (R00762, EC 3.1.3.11). Catalysed by fructose-1,6-bisphosphatase I: GJV85_06615.
* alpha-D-Glucose 6-phosphate <=> beta-D-Fructose 6-phosphate (R02740, EC 5.3.1.9). Catalysed by glucose-6-phosphate isomerase: GJV85_04695, GJV85_07385.
* D-Glycerate => 2-Phospho-D-glycerate. D-Glycerate + ATP <=> 2-Phospho-D-glycerate + ADP (R08572, EC 2.7.1.165). Catalysed by glycerate 2-kinase: GJV85_11325.
* alpha-D-Ribose 1-phosphate <=> D-Ribose 5-phosphate (R01057, EC 5.4.2.2). Catalysed by phosphoglucomutase: GJV85_11335; phosphomannomutase / phosphoglucomutase: GJV85_03385.

[Compounds on the reference map, across all species]
Pyruvate; D-Glucose; D-Fructose 6-phosphate; D-Ribose 5-phosphate; D-Glyceraldehyde 3-phosphate; 5-Phospho-alpha-D-ribose 1-diphosphate; D-Ribose; 3-Phospho-D-glycerate; D-Glucono-1,5-lactone; D-Ribulose 5-phosphate; 2-Dehydro-3-deoxy-D-gluconate; beta-D-Glucose; D-Xylulose 5-phosphate; D-Gluconic acid; D-Glycerate; D-Erythrose 4-phosphate; 6-Phospho-D-gluconate; D-Fructose 1,6-bisphosphate; D-Glyceraldehyde; alpha-D-Ribose 1-phosphate; 2-Phospho-D-glycerate; alpha-D-Glucose 6-phosphate; 2-Deoxy-D-ribose 1-phosphate; 2-Deoxy-D-ribose 5-phosphate; D-Ribose 1,5-bisphosphate; beta-D-Glucose 6-phosphate; D-Ribulose 1,5-bisphosphate; 6-Phospho-2-dehydro-D-gluconate; D-Glucono-1,5-lactone 6-phosphate; Deoxyribose; Sedoheptulose; 2-Amino-2-deoxy-D-gluconate; 2-Dehydro-3-deoxy-6-phospho-D-gluconate; Sedoheptulose 7-phosphate; D-arabino-Hex-3-ulose 6-phosphate; 2-Keto-D-gluconic acid; D-Glucosaminate-6-phosphate

This pathway is Pentose phosphate pathway - Sulfurimonas aquatica.
KEGG pathway saqt00030
Class: Metabolism > Carbohydrate metabolism

The pentose phosphate pathway is a process of glucose turnover that produces NADPH as reducing equivalents and pentoses as essential parts of nucleotides. There are two different phases in the pathway. One is irreversible oxidative phase in which glucose-6P is converted to ribulose-5P by oxidative decarboxylation, and NADPH is generated. The other is reversible non-oxidative phase in which phosphorylated sugars are interconverted to generate xylulose-5P, ribulose-5P, and ribose-5P. Phosphoribosyl pyrophosphate (PRPP) formed from ribose-5P is an activated compound used in the biosynthesis of histidine and purine/pyrimidine nucleotides. This pathway map also shows the Entner-Doudoroff pathway where 6-P-gluconate is dehydrated and then cleaved into pyruvate and glyceraldehyde-3P.

[Modules complete in this genome]
* PRPP biosynthesis, ribose-5P => PRPP (M00005)
* Pentose phosphate pathway, non-oxidative phase, fructose-6P => ribose-5P (M00007)
* Entner-Doudoroff pathway, glucose-6P => glyceraldehyde-3P + pyruvate (M00008)

[Related pathways]
* Glycolysis / Gluconeogenesis; Pentose and glucuronate interconversions; Galactose metabolism; Purine metabolism; Pyrimidine metabolism; Histidine metabolism; Glyoxylate and dicarboxylate metabolism; Vitamin B6 metabolism
